Pathway: Glycine, serine and threonine metabolism - Haemophilus parainfluenzae
KEGG pathway hpr00260
Organism: Haemophilus parainfluenzae (Prokaryotes > Bacteria > other Gammaproteobacteria > Haemophilus)
Genes are placed on KEGG's reference pathway by orthology. The organism may not use every step.
Class: Metabolism > Amino acid metabolism

Serine is derived from 3-phospho-D-glycerate, an intermediate of glycolysis, and glycine is derived from serine. Threonine is an essential amino acid, which animals cannot synthesize. In bacteria and plants, threonine is derived from aspartate.

Threonine biosynthesis, aspartate => homoserine => threonine (module M00018, complete in this genome)
Step 1: L-Aspartate => 4-Phospho-L-aspartate. ATP + L-Aspartate <=> ADP + 4-Phospho-L-aspartate (R00480, EC 2.7.2.4). Catalysed by aspartate kinase: PARA_14700; bifunctional aspartokinase / homoserine dehydrogenase 1: PARA_11330.
Step 2: 4-Phospho-L-aspartate => L-Aspartate 4-semialdehyde. L-Aspartate 4-semialdehyde + Orthophosphate + NADP+ <=> 4-Phospho-L-aspartate + NADPH + H+ (R02291, EC 1.2.1.11). Catalysed by aspartate-semialdehyde dehydrogenase: PARA_05930.
Step 3: L-Aspartate 4-semialdehyde <=> L-Homoserine. L-Homoserine + NAD+ <=> L-Aspartate 4-semialdehyde + NADH + H+ (R01773, EC 1.1.1.3). Catalysed by bifunctional aspartokinase / homoserine dehydrogenase 1: PARA_11330. Alternatively: L-Homoserine + NADP+ <=> L-Aspartate 4-semialdehyde + NADPH + H+ (R01775, EC 1.1.1.3). Catalysed by bifunctional aspartokinase / homoserine dehydrogenase 1: PARA_11330.
Step 4: L-Homoserine => O-Phospho-L-homoserine. ATP + L-Homoserine <=> ADP + O-Phospho-L-homoserine (R01771, EC 2.7.1.39). Catalysed by homoserine kinase: PARA_11340.
Step 5: O-Phospho-L-homoserine => L-Threonine. O-Phospho-L-homoserine + H2O <=> L-Threonine + Orthophosphate (R01466, EC 4.2.3.1). Catalysed by threonine synthase: PARA_11350.

Serine biosynthesis, glycerate-3P => serine (module M00020, complete in this genome)
Step 1: 3-Phospho-D-glycerate <=> 3-Phosphonooxypyruvate. 3-Phospho-D-glycerate + NAD+ <=> 3-Phosphonooxypyruvate + NADH + H+ (R01513, EC 1.1.1.95). Catalysed by D-3-phosphoglycerate dehydrogenase / 2-oxoglutarate reductase: PARA_06450.
Step 2: 3-Phosphonooxypyruvate <=> O-Phospho-L-serine. O-Phospho-L-serine + 2-Oxoglutarate <=> 3-Phosphonooxypyruvate + L-Glutamate (R04173, EC 2.6.1.52). Catalysed by phosphoserine aminotransferase: PARA_13600.
Step 3: O-Phospho-L-serine => L-Serine. O-Phospho-L-serine + H2O <=> L-Serine + Orthophosphate (R00582, EC 3.1.3.3). Catalysed by phosphoserine phosphatase: PARA_01990.

Further reactions
* Glycine <=> L-Serine. 5,10-Methylenetetrahydrofolate + Glycine + H2O <=> Tetrahydrofolate + L-Serine (R00945, EC 2.1.2.1). Catalysed by glycine hydroxymethyltransferase: PARA_01610.
* L-Serine => Pyruvate. L-Serine <=> Pyruvate + Ammonia (R00220, EC 4.3.1.17, 4.3.1.19). Catalysed by L-serine dehydratase: PARA_09610; threonine dehydratase: PARA_05720.
* Dihydrolipoylprotein => Lipoylprotein. Dihydrolipoylprotein + NAD+ <=> Lipoylprotein + NADH + H+ (R03815, EC 1.8.1.4). Catalysed by dihydrolipoyl dehydrogenase: PARA_19360.
* L-Allothreonine => L-2-Amino-3-oxobutanoic acid. L-Allothreonine + NADP+ <=> L-2-Amino-3-oxobutanoic acid + NADPH + H+ (R10851, EC 1.1.1.381). Catalysed by 3-hydroxy acid dehydrogenase / malonic semialdehyde reductase: PARA_16920.
* L-Threonine => 2-Oxobutanoate. L-Threonine <=> 2-Oxobutanoate + Ammonia (R00996, EC 4.3.1.19). Catalysed by threonine dehydratase: PARA_05720.
* L-Serine => Phosphatidylserine. CDP-diacylglycerol + L-Serine <=> CMP + Phosphatidylserine (R01800, EC 2.7.8.8). Catalysed by CDP-diacylglycerol---serine O-phosphatidyltransferase: PARA_09860.
* L-Serine => L-Tryptophan. L-Serine + Indoleglycerol phosphate <=> L-Tryptophan + D-Glyceraldehyde 3-phosphate + H2O (R02722, EC 4.2.1.20). Catalysed by tryptophan synthase alpha chain: PARA_16940; tryptophan synthase beta chain: PARA_16930.
* D-Glycerate <=> Hydroxypyruvate. D-Glycerate + NAD+ <=> Hydroxypyruvate + NADH + H+ (R01388, EC 1.1.1.29). Catalysed by glycerate dehydrogenase: PARA_14500.
* 2-Phospho-D-glycerate <=> 3-Phospho-D-glycerate (R01518, EC 5.4.2.11). Catalysed by 2,3-bisphosphoglycerate-dependent phosphoglycerate mutase: PARA_04760.

Compounds on the reference map, across all species
CO2; Ammonia; Pyruvate; Glycine; Glyoxylate; L-Aspartate; L-Serine; L-Tryptophan; L-Cysteine; Tetrahydrofolate; 2-Oxobutanoate; Choline; 5,10-Methylenetetrahydrofolate; Hydroxypyruvate; L-Threonine; 3-Phospho-D-glycerate; Sarcosine; D-Glycerate; L-Homoserine; Creatine; 5-Aminolevulinate; L-Aspartate 4-semialdehyde; Methylglyoxal; Betaine aldehyde; Guanidinoacetate; 2-Phospho-D-glycerate; Betaine; D-Serine; 1,3-Diaminopropane; O-Phospho-L-serine; N,N-Dimethylglycine; O-Phospho-L-homoserine; [Protein]-S8-aminomethyldihydrolipoyllysine; Aminoacetone; Lipoylprotein; L-Cystathionine; Phosphatidylserine; Dihydrolipoylprotein; 4-Phospho-L-aspartate; (R)-1-Aminopropan-2-ol; 3-Phosphonooxypyruvate; L-2,4-Diaminobutanoate; L-2-Amino-3-oxobutanoic acid; L-Allothreonine; Ectoine; N(gamma)-Acetyldiaminobutyrate; 5-Hydroxyectoine; N(alpha)-Acetyl-L-2,4-diaminobutyrate

Modules complete in this genome
* Serine biosynthesis, glycerate-3P => serine (M00020)
* Threonine biosynthesis, aspartate => homoserine => threonine (M00018)

Related pathways
* Glycolysis / Gluconeogenesis; Citrate cycle (TCA cycle); Purine metabolism; Alanine, aspartate and glutamate metabolism; Cysteine and methionine metabolism; Valine, leucine and isoleucine biosynthesis; Lysine biosynthesis; Arginine and proline metabolism; Cyanoamino acid metabolism; D-Amino acid metabolism; Glycerophospholipid metabolism; Pyruvate metabolism; Glyoxylate and dicarboxylate metabolism; Propanoate metabolism; Methane metabolism; Porphyrin metabolism; Sulfur metabolism
